Organism: Aliiruegeria haliotis. Proteins placed by automatic annotation (unreviewed entries).

Sub-pathway: (R)-pantothenate from (R)-pantoate and beta-alanine
Step 1 of 1: pantoate--beta-alanine ligase (AMP-forming) (EC 6.3.2.1). Genes: panC (CLV78_104314, A0A2T0RRP0)
  (R)-pantoate + beta-alanine + ATP = (R)-pantothenate + AMP + diphosphate + H(+) [RHEA:10912]

Pathway: (R)-pantothenate biosynthesis (cofactor biosynthesis) in Aliiruegeria haliotis.
